Nucleotide sugar metabolism in Lelliottia amnigena
Subsystem of Lelliottia_amnigena_S20_bc20_testmultiplegenomes (TheMEMOLab/SalmonMicrobialGenomeAtlas_SMGA), a genome-scale metabolic model of Lelliottia amnigena. It holds 3 reactions and 6 genes.

1. Glucose-1-Phosphate Thymidylyltransferase, EC 2.7.7.24
   dTTP + D-Glucose 1-phosphate + proton -> dTDP-glucose(2-) + Diphosphate  (cytosol)
   Genes: Lelliottia_amnigena_S20_bc20__testmultiplegenomes.RAST.CDS.1548 or Lelliottia_amnigena_S20_bc20__testmultiplegenomes.RAST.CDS.1549

2. DTDPglucose 4, 6-Dehydratase, EC 4.2.1.46
   dTDP-glucose(2-) -> dTDP-4-dehydro-6-deoxy-alpha-D-glucose(2-) + Water  (cytosol)
   Genes: Lelliottia_amnigena_S20_bc20__testmultiplegenomes.RAST.CDS.1545

3. UDP-4-amino-4-deoxy-L-arabinose--oxoglutarate aminotransferase
   L-glutamate + UDP-4-ketopentose <-> 2-Oxoglutarate + UDP-4-amino-4-deoxy-L-arabinose  (cytosol)
   Genes: Lelliottia_amnigena_S20_bc20__testmultiplegenomes.RAST.CDS.5844 or Lelliottia_amnigena_S20_bc20__testmultiplegenomes.RAST.CDS.5846 or Lelliottia_amnigena_S20_bc20__testmultiplegenomes.RAST.CDS.5845

Genes: Lelliottia_amnigena_S20_bc20__testmultiplegenomes.RAST.CDS.1548, Lelliottia_amnigena_S20_bc20__testmultiplegenomes.RAST.CDS.1549, Lelliottia_amnigena_S20_bc20__testmultiplegenomes.RAST.CDS.5844, Lelliottia_amnigena_S20_bc20__testmultiplegenomes.RAST.CDS.5846, Lelliottia_amnigena_S20_bc20__testmultiplegenomes.RAST.CDS.5845, Lelliottia_amnigena_S20_bc20__testmultiplegenomes.RAST.CDS.1545